A KEGG organism pathway
Organism: Gamma proteobacterium HdN1 (Prokaryotes > Bacteria > other Gammaproteobacteria > unclassified Gammaproteobacteria)
The steps and any description are KEGG's general ones. This genome's genes are matched to them by orthology.

Reaction sequence 1 (genes listed for only part of it):
1. 5-Phospho-alpha-D-ribose 1-diphosphate <=> 1-(5-Phospho-D-ribosyl)-ATP. 1-(5-Phospho-D-ribosyl)-ATP + Diphosphate <=> ATP + 5-Phospho-alpha-D-ribose 1-diphosphate (R01071, EC 2.4.2.17). Catalysed by ATP phosphoribosyltransferase: hisG (HDN1F_06420); ATP phosphoribosyltransferase regulatory subunit: hisZ (HDN1F_21190).
2. 1-(5-Phospho-D-ribosyl)-ATP => Phosphoribosyl-AMP. 1-(5-Phospho-D-ribosyl)-ATP + H2O <=> Phosphoribosyl-AMP + Diphosphate (R04035, EC 3.6.1.31). Catalysed by phosphoribosyl-ATP pyrophosphohydrolase: hisE (HDN1F_23510).
3. Phosphoribosyl-AMP => 5-(5-Phospho-D-ribosylaminoformimino)-1-(5-phosphoribosyl)-imidazole-4-carboxamide. Phosphoribosyl-AMP + H2O <=> 5-(5-Phospho-D-ribosylaminoformimino)-1-(5-phosphoribosyl)-imidazole-4-carboxamide (R04037, EC 3.5.4.19). Catalysed by phosphoribosyl-AMP cyclohydrolase: hisI (HDN1F_16860).
4. 5-(5-Phospho-D-ribosylaminoformimino)-1-(5-phosphoribosyl)-imidazole-4-carboxamide <=> N-(5'-Phospho-D-1'-ribulosylformimino)-5-amino-1-(5''-phospho-D-ribosyl)-4-imidazolecarboxamide (R04640, EC 5.3.1.16). Catalysed by phosphoribosylformimino-5-aminoimidazole carboxamide ribotide isomerase: hisA (HDN1F_07260).
5. N-(5'-Phospho-D-1'-ribulosylformimino)-5-amino-1-(5''-phospho-D-ribosyl)-4-imidazolecarboxamide => D-erythro-1-(Imidazol-4-yl)glycerol 3-phosphate. N-(5'-Phospho-D-1'-ribulosylformimino)-5-amino-1-(5''-phospho-D-ribosyl)-4-imidazolecarboxamide + L-Glutamine <=> D-erythro-1-(Imidazol-4-yl)glycerol 3-phosphate + 1-(5'-Phosphoribosyl)-5-amino-4-imidazolecarboxamide + L-Glutamate (R04558, EC 4.3.2.10). Catalysed by imidazole glycerol-phosphate synthase subunit HisF: hisF (HDN1F_07270); imidazole glycerol-phosphate synthase subunit HisH: hisH (HDN1F_07250).
6. D-erythro-1-(Imidazol-4-yl)glycerol 3-phosphate => 3-(Imidazol-4-yl)-2-oxopropyl phosphate. D-erythro-1-(Imidazol-4-yl)glycerol 3-phosphate <=> 3-(Imidazol-4-yl)-2-oxopropyl phosphate + H2O (R03457, EC 4.2.1.19). Catalysed by imidazoleglycerol-phosphate dehydratase: hisB (HDN1F_07240).
7. 3-(Imidazol-4-yl)-2-oxopropyl phosphate <=> L-Histidinol phosphate. L-Histidinol phosphate + 2-Oxoglutarate <=> 3-(Imidazol-4-yl)-2-oxopropyl phosphate + L-Glutamate (R03243, EC 2.6.1.9). Catalysed by histidinol-phosphate aminotransferase: hisC (HDN1F_06440), HDN1F_10270.
8. L-Histidinol phosphate => L-Histidinol. Reaction R03013. No gene is listed for this step.
9. L-Histidinol => L-Histidinal. L-Histidinol + NAD+ <=> L-Histidinal + NADH + H+ (R03012, EC 1.1.1.23). Catalysed by histidinol dehydrogenase: hisD (HDN1F_06430).
10. L-Histidinal => L-Histidine. L-Histidinal + H2O + NAD+ <=> L-Histidine + NADH + H+ (R01163, EC 1.1.1.23). Catalysed by histidinol dehydrogenase: hisD.

Further reactions:
* L-Histidine => Urocanate. L-Histidine <=> Urocanate + Ammonia (R01168, EC 4.3.1.3). Catalysed by histidine ammonia-lyase: hutH (HDN1F_24810).
* Imidazole-4-acetaldehyde => Imidazole-4-acetate. Imidazole-4-acetaldehyde + NAD+ + H2O <=> Imidazole-4-acetate + NADH + H+ (R04065, EC 1.2.1.3). Catalysed by aldehyde dehydrogenase (NAD+): HDN1F_26850.

This pathway is Histidine metabolism - Gamma proteobacterium HdN1.
KEGG pathway gpb00340
Class: Metabolism > Amino acid metabolism

Modules complete in this genome:
* Histidine biosynthesis, PRPP => histidine (M00026)
